A KEGG organism pathway
Organism: Echinicola soli (Prokaryotes > Bacteria > Bacteroidota > Echinicola)
The steps and any description are KEGG's general ones. This genome's genes are matched to them by orthology.
Only part of this genome's gene assignments is listed here.

Genes:
- htpG (FKX85_05970): molecular chaperone HtpG [K04079]
- FKX85_02465: Hsp20/alpha crystallin family protein [K13993]

The pathway described above: Protein processing in endoplasmic reticulum - Echinicola soli
KEGG pathway echi04141
Class: Genetic Information Processing > Folding, sorting and degradation

The endoplasmic reticulum (ER) is a subcellular organelle where proteins are folded with the help of lumenal chaperones. Newly synthesized peptides enter the ER via the sec61 pore and are glycosylated. Correctly folded proteins are packaged into transport vesicles that shuttle them to the Golgi complex. Misfolded proteins are retained within the ER lumen in complex with molecular chaperones. Proteins that are terminally misfolded bind to BiP and are directed toward degradation through the proteasome in a process called ER-associated degradation (ERAD). Accumulation of misfolded proteins in the ER causes ER stress and activates a signaling pathway called the unfolded protein response (UPR). In certain severe situations, however, the protective mechanisms activated by the UPR are not sufficient to restore normal ER function and cells die by apoptosis.
